S-adenosyl-L-methionine biosynthesis in Ferrimonas sediminum

Class: Amino-acid biosynthesis. Proteins placed by automatic annotation (unreviewed entries).

Sub-pathway: S-adenosyl-L-methionine from L-methionine
Step 1 of 1: methionine adenosyltransferase (EC 2.5.1.6). Genes: metK (SAMN04488540_107116, A0A1G8T5G9)
  L-methionine + ATP + H2O = S-adenosyl-L-methionine + phosphate + diphosphate [RHEA:21080]
